A KEGG organism pathway
Organism: Trichoplusia ni (cabbage looper) (Eukaryotes > Animals > Insects > Lepidoptera)
Genes are placed on KEGG's reference pathway by orthology. The organism may not use every step.

[Reaction sequence 1]
1. UDP-glucose <=> UDP-glucuronate. UDP-glucose + H2O + 2 NAD+ <=> UDP-glucuronate + 2 NADH + 2 H+ (R00286, EC 1.1.1.22). Catalysed by UDPglucose 6-dehydrogenase: sgl (113507917).
2. UDP-glucuronate <=> beta-D-Glucuronoside. UDP-glucuronate + ROH <=> UDP + beta-D-Glucuronoside (R01383, EC 2.4.1.17). Catalysed by glucuronosyltransferase: 113492356, UGT44A1 (113495708), 113495709, 113495897, UGT42B1 (113496210), UGT43B1 (113496211), 113496216, UGT46A2 (113497278), 113497422, Ugt2 (113498639), 113498708, UGT47A1 (113498724), 113499226, 113499238, 113499239, 113499240, 113499261, 113499315, 113499364, 113499407, 113499424, 113499425, 113499428, 113499654, 113499656, 113499666, 113499667, 113499668, 113499669, 113499670, 113499671, 113499672, 113499673, 113499675, 113499676, 113499678, 113499679, 113499680, 113499681, 113499682, 113504250, 113504251, 113507283.
3. beta-D-Glucuronoside => D-Glucuronate. H2O + beta-D-Glucuronoside <=> D-Glucuronate + Alcohol (R01478, EC 3.2.1.31). Catalysed by beta-glucuronidase: 113498692.
4. D-Glucuronate <=> L-Gulonate. L-Gulonate + NADP+ <=> D-Glucuronate + NADPH + H+ (R01481, EC 1.1.1.2). Catalysed by alcohol dehydrogenase (NADP+): 113498726.
5. L-Gulonate <=> 3-Dehydro-L-gulonate. L-Gulonate + NAD+ <=> 3-Dehydro-L-gulonate + NADH + H+ (R02640, EC 1.1.1.45). Catalysed by L-gulonate 3-dehydrogenase: Had1 (113502390).
6. 3-Dehydro-L-gulonate <=> L-Xylulose. 3-Dehydro-L-gulonate <=> L-Xylulose + CO2 (R01905, EC 4.1.1.34). Catalysed by dehydro-L-gulonate decarboxylase: 113504554.
7. L-Xylulose <=> Xylitol. Xylitol + NADP+ <=> L-Xylulose + NADPH + H+ (R01904, EC 1.1.1.10). Catalysed by L-xylulose reductase: 113492142, 113492143.
8. Xylitol <=> D-Xylulose. Xylitol + NAD+ <=> D-Xylulose + NADH + H+ (R01896, EC 1.1.1.14). Catalysed by L-iditol 2-dehydrogenase: 113503502, 113503578.
9. D-Xylulose <=> D-Xylulose 5-phosphate. ATP + D-Xylulose <=> ADP + D-Xylulose 5-phosphate (R01639, EC 2.7.1.17). Catalysed by xylulokinase: 113493419.

[Further reactions]
  D-Glucose 1-phosphate => UDP-glucose. UTP + D-Glucose 1-phosphate <=> Diphosphate + UDP-glucose (R00289, EC 2.7.7.9). Catalysed by UTP--glucose-1-phosphate uridylyltransferase: UGP (113501660).
  Xylitol <=> D-Xylose. Xylitol + NADP+ <=> D-Xylose + NADPH + H+ (R01431, EC 1.1.1.21). Catalysed by aldehyde reductase: 113492328, 113507907.
  D-Xylose => D-Xylonolactone. D-Xylose + NADP+ <=> D-Xylonolactone + NADPH + H+ (R01430, EC 1.1.1.179). Catalysed by dihydrodiol dehydrogenase / D-xylose 1-dehydrogenase (NADP): 113496171, 113501943, 113502165.
  D-Xylose <=> D-Xylulose (R01432, EC 5.3.1.5). Catalysed by xylose isomerase: 113498035.
  D-Ribulose 5-phosphate <=> D-Xylulose 5-phosphate (R01529, EC 5.1.3.1). Catalysed by ribulose-phosphate 3-epimerase: Rpe (113500441).
  D-Ribulose <=> D-Ribulose 5-phosphate. ATP + D-Ribulose <=> ADP + D-Ribulose 5-phosphate (R01526, EC 2.7.1.47). Catalysed by D-ribulokinase: 113491749.
  L-Arabitol <=> L-Arabinose. L-Arabitol + NAD+ <=> L-Arabinose + NADH + H+ (R01758, EC 1.1.1.21). Catalysed by aldehyde reductase: 113492328, 113507907.
  L-Arabitol <=> L-Arabinose. L-Arabitol + NADP+ <=> L-Arabinose + NADPH + H+ (R01759, EC 1.1.1.21). Catalysed by aldehyde reductase: 113492328, 113507907.
  D-Arabitol <=> D-Xylulose. D-Arabitol + NADP+ <=> D-Xylulose + NADPH + H+ (R07143, EC 1.1.1.287). Catalysed by D-arabinitol dehydrogenase (NADP+): 113498593.
  D-Arabitol <=> D-Ribulose. D-Arabitol + NADP+ <=> D-Ribulose + NADPH + H+ (R07144, EC 1.1.1.287). Catalysed by D-arabinitol dehydrogenase (NADP+): 113498593.

Name of this pathway: Pentose and glucuronate interconversions - Trichoplusia ni (cabbage looper)
KEGG pathway tnl00040
Class: Metabolism > Carbohydrate metabolism

[Modules complete in this genome]
  Glucuronate pathway (uronate pathway) (M00014)
